Isopentenyl diphosphate biosynthesis via DXP pathway in Mycolicibacterium vaccae ATCC 25954

Class: Isoprenoid biosynthesis. Proteins placed by automatic annotation (unreviewed entries).

Sub-pathway: isopentenyl diphosphate from 1-deoxy-D-xylulose 5-phosphate
Step 1 of 6: 1-deoxy-D-xylulose-5-phosphate reductoisomerase (EC 1.1.1.267). Genes: dxr (MVAC_15728, K0UMG4)
  2-C-methyl-D-erythritol 4-phosphate + NADP(+) = 1-deoxy-D-xylulose 5-phosphate + NADPH + H(+) [RHEA:13717]
Step 3 of 6: 4-(cytidine 5'-diphospho)-2-C-methyl-D-erythritol kinase (EC 2.7.1.148). Genes: ispE (MVAC_03531, K0UYZ3)
  4-CDP-2-C-methyl-D-erythritol + ATP = 4-CDP-2-C-methyl-D-erythritol 2-phosphate + ADP + H(+) [RHEA:18437]
Step 4 of 6: 2-C-methyl-D-erythritol 2,4-cyclodiphosphate synthase (EC 4.6.1.12). Genes: ispF (MVAC_11682, K0V4F0)
  4-CDP-2-C-methyl-D-erythritol 2-phosphate = 2-C-methyl-D-erythritol 2,4-cyclic diphosphate + CMP [RHEA:23864]
Step 5 of 6: (E)-4-hydroxy-3-methylbut-2-enyl-diphosphate synthase (flavodoxin) (EC 1.17.7.3). Genes: ispG (MVAC_15718, K0UTN8)
  (2E)-4-hydroxy-3-methylbut-2-enyl diphosphate + oxidized [flavodoxin] + H2O + 2 H(+) = 2-C-methyl-D-erythritol 2,4-cyclic diphosphate + reduced [flavodoxin] [RHEA:43604]
Step 6 of 6: 4-hydroxy-3-methylbut-2-enyl diphosphate reductase (EC 1.17.7.4). Genes: ispH (MVAC_29148, K0UBU6)
  dimethylallyl diphosphate + 2 oxidized [2Fe-2S]-[ferredoxin] + H2O = (2E)-4-hydroxy-3-methylbut-2-enyl diphosphate + 2 reduced [2Fe-2S]-[ferredoxin] + 2 H(+) [RHEA:24825]
  isopentenyl diphosphate + 2 oxidized [2Fe-2S]-[ferredoxin] + H2O = (2E)-4-hydroxy-3-methylbut-2-enyl diphosphate + 2 reduced [2Fe-2S]-[ferredoxin] + 2 H(+) [RHEA:24488]
